# Lysine degradation - Pseudomonas amygdali
KEGG pathway pamg00310
Organism: Pseudomonas amygdali (Prokaryotes > Bacteria > other Gammaproteobacteria > Pseudomonas)
Genes are placed on KEGG's reference pathway by orthology. The organism may not use every step.
Class: Metabolism > Amino acid metabolism

[Lysine degradation, bacteria, L-lysine => glutarate => succinate/acetyl-CoA (module M00957, complete in this genome)]
(1) L-Lysine => 5-Aminopentanamide. L-Lysine + Oxygen <=> 5-Aminopentanamide + CO2 + H2O (R00449, EC 1.13.12.2). Catalysed by lysine 2-monooxygenase: BKM19_027110.
(2) 5-Aminopentanamide => 5-Aminopentanoate. 5-Aminopentanamide + H2O <=> 5-Aminopentanoate + Ammonia (R02273, EC 3.5.1.30). Catalysed by 5-aminopentanamidase: BKM19_027115.
(3) 5-Aminopentanoate <=> 5-Oxopentanoate. 5-Aminopentanoate + 2-Oxoglutarate <=> 5-Oxopentanoate + L-Glutamate (R02274, EC 2.6.1.48). Catalysed by 4-aminobutyrate aminotransferase / (S)-3-amino-2-methylpropionate transaminase / 5-aminovalerate transaminase: gabT (BKM19_002105); 5-aminovalerate/4-aminobutyrate aminotransferase: BKM19_001040.
(4) 5-Oxopentanoate <=> Glutarate. 5-Oxopentanoate + NAD+ + H2O <=> Glutarate + NADH + H+ (R02401, EC 1.2.1.20). Catalysed by succinate-semialdehyde dehydrogenase / glutarate-semialdehyde dehydrogenase: BKM19_001045, BKM19_002120, BKM19_015055.
(5) Glutarate + 2-Oxoglutarate => (S)-2-Hydroxyglutarate + Succinate. Reaction R12216. No gene is listed for this step.
(6) (S)-2-Hydroxyglutarate => 2-Oxoglutarate. (S)-2-Hydroxyglutarate + Quinone <=> 2-Oxoglutarate + Hydroquinone (R12217, EC 1.1.5.13). Catalysed by (S)-2-hydroxyglutarate dehydrogenase: BKM19_000040.
(7) From the product of step 4: Glutarate => Glutaryl-CoA. Glutarate + Succinyl-CoA <=> Glutaryl-CoA + Succinate (R13035, EC 2.8.3.-). Catalysed by glutaryl-CoA transferase: BKM19_029025.
(8) Glutaryl-CoA => Crotonoyl-CoA. Glutaryl-CoA + Electron-transferring flavoprotein <=> Crotonoyl-CoA + Reduced electron-transferring flavoprotein + CO2 (R02488, EC 1.3.8.6). Catalysed by glutaryl-CoA dehydrogenase: BKM19_029030.
(9) Crotonoyl-CoA => (S)-3-Hydroxybutanoyl-CoA. (S)-3-Hydroxybutanoyl-CoA <=> Crotonoyl-CoA + H2O (R03026, EC 4.2.1.17). Catalysed by enoyl-CoA hydratase: BKM19_017775; 3-hydroxyacyl-CoA dehydrogenase / enoyl-CoA hydratase / 3-hydroxybutyryl-CoA epimerase / enoyl-CoA isomerase: fadB (BKM19_019255).
(10) (S)-3-Hydroxybutanoyl-CoA <=> Acetoacetyl-CoA. (S)-3-Hydroxybutanoyl-CoA + NAD+ <=> Acetoacetyl-CoA + NADH + H+ (R01975, EC 1.1.1.35). Catalysed by 3-hydroxyacyl-CoA dehydrogenase / enoyl-CoA hydratase / 3-hydroxybutyryl-CoA epimerase / enoyl-CoA isomerase: fadB.
(11) Acetoacetyl-CoA => Acetyl-CoA. 2 Acetyl-CoA <=> CoA + Acetoacetyl-CoA (R00238, EC 2.3.1.9). Catalysed by acetyl-CoA C-acetyltransferase: BKM19_004895, BKM19_017780, BKM19_016440, BKM19_006635.

[Lysine degradation, bacteria, L-lysine => D-lysine => succinate (module M00960, partly present)]
(1) L-Lysine <=> D-Lysine. Reaction R00460. No gene is listed for this step.
(2) D-Lysine => 6-Amino-2-oxohexanoate. Reaction R13034. No gene is listed for this step.
(3) 6-Amino-2-oxohexanoate => Delta1-Piperideine-2-carboxylate. 6-Amino-2-oxohexanoate <=> Delta1-Piperideine-2-carboxylate + H2O (R04175). Non-enzymatic.
(4) Delta1-Piperideine-2-carboxylate => L-Pipecolate. L-Pipecolate + NADP+ <=> Delta1-Piperideine-2-carboxylate + NADPH + H+ (R02203, EC 1.5.1.21). Catalysed by delta1-piperideine-2-carboxylate reductase: BKM19_013455.
(5) L-Pipecolate => (S)-2,3,4,5-Tetrahydropyridine-2-carboxylate. (S)-2,3,4,5-Tetrahydropyridine-2-carboxylate <=> L-Pipecolate (R08414). Catalysed by L-pipecolate oxidase: BKM19_020605.
(6) (S)-2,3,4,5-Tetrahydropyridine-2-carboxylate => L-2-Aminoadipate 6-semialdehyde. Reaction R02317. No gene is listed for this step.
(7) L-2-Aminoadipate 6-semialdehyde <=> L-2-Aminoadipate (R13037). Catalysed by L-aminoadipate-semialdehyde dehydrogenase: BKM19_020610.
(8) L-2-Aminoadipate <=> 2-Oxoadipate. L-2-Aminoadipate + 2-Oxoglutarate <=> 2-Oxoadipate + L-Glutamate (R01939, EC 2.6.1.39). Catalysed by 2-aminoadipate transaminase: BKM19_020615.
(9) 2-Oxoadipate => (R)-2-Hydroxyglutarate. 2-Oxoadipate + Oxygen <=> (R)-2-Hydroxyglutarate + CO2 (R13011, EC 1.13.11.93). Catalysed by 2-oxoadipate dioxygenase/decarboxylase: BKM19_020620.
(10) (R)-2-Hydroxyglutarate <=> 2-Oxoglutarate (R13036, EC 1.1.-.-). Catalysed by (R)-2-hydroxyglutarate dehydrogenase: BKM19_015690.
(11) 2-Oxoglutarate => Succinate. Reaction R12216. No gene is listed for this step.

[Further reactions]
* [Dihydrolipoyllysine-residue succinyltransferase] S-glutaryldihydrolipoyllysine => Glutaryl-CoA. Glutaryl-CoA + Enzyme N6-(dihydrolipoyl)lysine <=> CoA + [Dihydrolipoyllysine-residue succinyltransferase] S-glutaryldihydrolipoyllysine (R02571, EC 2.3.1.61). Catalysed by 2-oxoglutarate dehydrogenase E2 component (dihydrolipoamide succinyltransferase): BKM19_012665.
* Enzyme N6-(dihydrolipoyl)lysine => Enzyme N6-(lipoyl)lysine. Enzyme N6-(dihydrolipoyl)lysine + NAD+ <=> Enzyme N6-(lipoyl)lysine + NADH + H+ (R07618, EC 1.8.1.4). Catalysed by dihydrolipoyl dehydrogenase: lpdA (BKM19_012670).
* 4-Trimethylammoniobutanal => 4-Trimethylammoniobutanoate. 4-Trimethylammoniobutanal + NAD+ + H2O <=> 4-Trimethylammoniobutanoate + NADH + H+ (R03283, EC 1.2.1.3). Catalysed by aldehyde dehydrogenase (NAD+): BKM19_020665, BKM19_019925.

[Modules complete in this genome]
* Lysine degradation, bacteria, L-lysine => glutarate => succinate/acetyl-CoA (M00957)
